One subsystem of EMBL GEMs Loktanella soesokkakensis CECT 8367, a genome-scale metabolic model of Loktanella soesokkakensis CECT 8367: 12 reactions and 18 genes.
The model file names no subsystems; reactions are grouped by the subsystem or pathway that their identifiers have in BiGG, VMH, KEGG or MetaCyc, so a group may be only a fragment of its pathway.

reaction | equation | compartment | EC | gene rule | PMID
Aspartate kinase | L-Aspartate + ATP <-> 4-Phospho-L-aspartate + ADP | cytosol | 2.7.2.4 | CLV79_RS05500 [WP_085894678_1] | -
Aspartate-semialdehyde dehydrogenase | L-Aspartate 4-semialdehyde + NADP+ + Phosphate <-> 4-Phospho-L-aspartate + H+ + NADPH | cytosol | 1.2.1.11 | CLV79_RS01465 [WP_085895142_1] | -
L-allo-threonine dehydrogenase | L-Allo-threonine + NADP+ <-> L-2-Amino-3-oxobutanoate + H+ + NADPH | cytosol | 1.1.1.381 | CLV79_RS10985 [WP_085896996_1] or CLV79_RS14900 [WP_085897575_1] | -
Homoserine dehydrogenase (NADPH) | L-Homoserine + NADP+ <-> L-Aspartate 4-semialdehyde + H+ + NADPH | cytosol | 1.1.1.3 | CLV79_RS08160 [WP_085896070_1] | -
Dihydrodipicolinate synthase | L-Aspartate 4-semialdehyde + Pyruvate -> 2,3-Dihydrodipicolinate + H+ + 2 H2O | cytosol | - | dapA [WP_085895401_1] or CLV79_RS03785 [WP_085895659_1] or CLV79_RS16520 [WP_085897840_1] | -
Dihydrodipicolinate reductase (NADPH) | 2,3-Dihydrodipicolinate + H+ + NADPH -> NADP+ + 2,3,4,5-Tetrahydrodipicolinate | cytosol | 1.3.1.26 | dapB [WP_085895053_1] | -
Tetrahydrodipicolinate succinylase | H2O + Succinyl-CoA + 2,3,4,5-Tetrahydrodipicolinate -> CoA + N-Succinyl-2-L-amino-6-oxoheptanedioate | cytosol | 2.3.1.117 | dapD [WP_085895120_1] or CLV79_RS17655 [WP_085897627_1] | -
Succinyldiaminopimelate transaminase | 2-Oxoglutarate + N-Succinyl-LL-2,6-diaminoheptanedioate <-> L-Glutamate + N-Succinyl-2-L-amino-6-oxoheptanedioate | cytosol | 2.6.1.17 | CLV79_RS02150 [WP_085895022_1] or CLV79_RS03430 [WP_085895596_1] or pdxR [WP_085896412_1] | -
Succinyl-diaminopimelate desuccinylase | H2O + N-Succinyl-LL-2,6-diaminoheptanedioate -> LL-2,6-Diaminoheptanedioate + Succinate | cytosol | 3.5.1.18 | dapE [WP_085895123_1] | -
Diaminopimelate epimerase | LL-2,6-Diaminoheptanedioate <-> Meso-2,6-Diaminoheptanedioate | cytosol | 5.1.1.7 | WP_085895341.1 | -
Diaminopimelate decarboxylase | Meso-2,6-Diaminoheptanedioate + H+ -> CO2 + L-Lysine | cytosol | 4.1.1.20 | lysA [WP_085896214_1] | -
Threonine synthase | H2O + O-Phospho-L-homoserine -> Phosphate + L-Threonine | cytosol | 4.2.3.1 | thrC [WP_085894667_1] | -

Genes: CLV79_RS01465, CLV79_RS05500, CLV79_RS10985, CLV79_RS14900, lysA, WP_085895341.1, dapB, dapA, CLV79_RS03785, CLV79_RS16520, CLV79_RS08160, dapE, CLV79_RS02150, CLV79_RS03430, pdxR, dapD, CLV79_RS17655, thrC

Subsystem: Threonine and Lysine Metabolism